# Crlf2
Organism: Rattus norvegicus
Protein name: Cytokine receptor-like factor 2

Ligands in cell-cell communication lists:
Tslp: listed by ConnectomeDB2025; inferred from the human pair; PMID 22915648